L-isoleucine biosynthesis in Microbacterium halimionae

Class: Amino-acid biosynthesis. Proteins placed by automatic annotation (unreviewed entries).

Sub-pathway: L-isoleucine from 2-oxobutanoate
Step 1 of 4: acetolactate synthase (EC 2.2.1.6). Genes: FHX48_002496 (A0A7W3JQX3), FHX48_002497 (A0A7W3JR68)
  2 pyruvate + H(+) = (2S)-2-acetolactate + CO2 [RHEA:25249]
Step 2 of 4: ketol-acid reductoisomerase (NADP(+)) (EC 1.1.1.86); ketol-acid reductoisomerase [NAD(P)(+)] (EC 1.1.1.383). Genes: ilvC (FHX48_002498, A0A7W3JQX9)
  (2R)-2,3-dihydroxy-3-methylbutanoate + NADP(+) = (2S)-2-acetolactate + NADPH + H(+) [RHEA:22068]
  (2R,3R)-2,3-dihydroxy-3-methylpentanoate + NADP(+) = (S)-2-ethyl-2-hydroxy-3-oxobutanoate + NADPH + H(+) [RHEA:13493]
Step 3 of 4: dihydroxy-acid dehydratase (EC 4.2.1.9). Genes: ilvD (FHX48_002495, A0A7W3JR19)
  (2R,3R)-2,3-dihydroxy-3-methylpentanoate = (S)-3-methyl-2-oxopentanoate + H2O [RHEA:27694]
  (2R)-2,3-dihydroxy-3-methylbutanoate = 3-methyl-2-oxobutanoate + H2O [RHEA:24809]
Step 4 of 4: branched-chain-amino-acid transaminase (EC 2.6.1.42). Genes: FHX48_002506 (A0A7W3PMX3)
  L-isoleucine + 2-oxoglutarate = (S)-3-methyl-2-oxopentanoate + L-glutamate [RHEA:24801]
  L-leucine + 2-oxoglutarate = 4-methyl-2-oxopentanoate + L-glutamate [RHEA:18321]
  L-valine + 2-oxoglutarate = 3-methyl-2-oxobutanoate + L-glutamate [RHEA:24813]

Not placed at a step:
Other members. Genes: FHX48_000877 (A0A7W3JN22)
